Organism: Acidaminococcus intestini RyC-MR95. Proteins placed by automatic annotation (unreviewed entries).

Member: dTDP-4-dehydrorhamnose 3,5-epimerase (EC 5.1.3.13). Genes: rfbC (Acin_1007, G4Q6T6)
  dTDP-4-dehydro-6-deoxy-alpha-D-glucose = dTDP-4-dehydro-beta-L-rhamnose [RHEA:16969]
Other members. Genes: rfbD (Acin_1005, G4Q6T4)

Pathway: dTDP-L-rhamnose biosynthesis (carbohydrate biosynthesis) in Acidaminococcus intestini RyC-MR95.
